L-leucine biosynthesis in Novipirellula aureliae

Class: Amino-acid biosynthesis. Proteins placed by automatic annotation (unreviewed entries).

Sub-pathway: L-leucine from 3-methyl-2-oxobutanoate
Step 1 of 4: 2-isopropylmalate synthase (EC 2.3.3.13). Genes: leuA_2 (Q31b_04340, A0A5C6E6I2)
  3-methyl-2-oxobutanoate + acetyl-CoA + H2O = (2S)-2-isopropylmalate + CoA + H(+) [RHEA:21524]
Step 2 of 4: 3-isopropylmalate dehydratase (EC 4.2.1.33). Genes: leuC (Q31b_24070, A0A5C6E3B4), leuD1 (Q31b_24060, A0A5C6E5Y1)
  (2R,3S)-3-isopropylmalate = (2S)-2-isopropylmalate [RHEA:32287]
Step 3 of 4: 3-isopropylmalate dehydrogenase (EC 1.1.1.85). Genes: leuB (Q31b_43940, A0A5C6DRH3)
  (2R,3S)-3-isopropylmalate + NAD(+) = 4-methyl-2-oxopentanoate + CO2 + NADH [RHEA:32271]
Step 4 of 4: branched-chain-amino-acid transaminase (EC 2.6.1.42). Genes: ilvE (Q31b_02630, A0A5C6E7Z8)
  L-leucine + 2-oxoglutarate = 4-methyl-2-oxopentanoate + L-glutamate [RHEA:18321]
  L-valine + 2-oxoglutarate = 3-methyl-2-oxobutanoate + L-glutamate [RHEA:24813]
  L-isoleucine + 2-oxoglutarate = (S)-3-methyl-2-oxopentanoate + L-glutamate [RHEA:24801]
